(S)-allantoin degradation in Streptomyces ficellus

Class: Nitrogen metabolism. Proteins placed by automatic annotation (unreviewed entries).

Sub-pathway: (S)-ureidoglycolate from allantoate (aminidohydrolase route)
Step 1 of 1: allantoicase (EC 3.5.3.4). Genes: alc (EIZ62_21985, A0A6I6F9E6), alc (EIZ62_05770, A0A6I6FCD4)
  allantoate + H2O = (S)-ureidoglycolate + urea [RHEA:11016]
